Sulfur metabolism in unclassified Sutterellaceae (metagenomic species pangenome msp_0617)
Subsystem of Gut microbiome atlas model msp_0617, a genome-scale metabolic model of unclassified Sutterellaceae (metagenomic species pangenome msp_0617). It holds 4 reactions.
The model file names no subsystems; reactions are grouped by the subsystem or pathway that their identifiers have in BiGG, VMH, KEGG or MetaCyc, so a group may be only a fragment of its pathway.

1. 3'-Phospho-5'-adenylyl sulfate 3'(2')-phosphohydrolase (rxn00360), EC 3.1.3.7
   H2O + 3-phosphoadenylylsulfate -> Phosphate + H+ + APS  (cytosol)

2. Sulfite:ferricytochrome-c oxidoreductase (rxn00378), EC 1.8.2.1
   H2O + Sulfite + 2 Cytochrome c3+ -> Sulfate + 3 H+ + 2 Cytochrome c2+  (cytosol)

3. hydrogen-sulfide:NADP+ oxidoreductase (rxn00623), EC 1.8.1.2, 1.8.2.2
   3 NADPH + 4 H+ + Sulfite -> 3 H2O + 3 NADP + H2S  (cytosol)

4. thiosulfate:cyanide sulfurtranserase (rxn01416), EC 2.8.1.1
   Sulfite + Thiocyanate -> HCN + H2S2O3  (cytosol)